# Nucleotide excision repair - Tepiditoga spiralis
KEGG pathway ocy03420
Organism: Tepiditoga spiralis (Prokaryotes > Bacteria > Thermotogota > Tepiditoga)
Projected from a reference pathway through KEGG orthologs, so not all of it need apply to this organism.
Class: Genetic Information Processing > Replication and repair

[Genes]
* mfd (OSSY52_14550): transcription-repair-coupling factor [K03723; EC 5.6.2.4]
* uvrA (OSSY52_20320): UvrABC system protein [K03701]
* uvrB (OSSY52_22590): UvrABC system protein [K03702]
* uvrC (OSSY52_07080): UvrABC system protein [K03703]
